Cholesterol biosynthesis in Geospiza fortis

Class: Steroid biosynthesis. Proteins placed by automatic annotation (unreviewed entries).

Member: 7-dehydrocholesterol reductase (EC 1.3.1.21). Genes: DHCR7 (A0A6I9HNH3)
  cholesterol + NADP(+) = 7-dehydrocholesterol + NADPH + H(+) [RHEA:23984]
  7-dehydrodesmosterol + NADPH + H(+) = desmosterol + NADP(+) [RHEA:46740]
Member: Delta(14)-sterol reductase (EC 1.3.1.70). Genes: LBR (A0A6I9HR70)
  5alpha-cholest-8,14-dien-3beta-ol + NADPH + H(+) = 5alpha-cholest-8-en-3beta-ol + NADP(+) [RHEA:46456]
  4,4-dimethyl-5alpha-cholesta-8,24-dien-3beta-ol + NADP(+) = 4,4-dimethyl-5alpha-cholesta-8,14,24-trien-3beta-ol + NADPH + H(+) [RHEA:18561]
  4,4-dimethyl-8,14-cholestadien-3beta-ol + NADPH + H(+) = 4,4-dimethyl-5alpha-cholest-8-en-3beta-ol + NADP(+) [RHEA:46812]
